Pyrimidine metabolism - Actomonas lomoniglobus
KEGG pathway slom00240
Organism: Actomonas lomoniglobus (Prokaryotes > Bacteria > Verrucomicrobiota > Actomonas)
Projected from a reference pathway through KEGG orthologs, so not all of it need apply to this organism.
Class: Metabolism > Nucleotide metabolism

## Pyrimidine ribonucleotide biosynthesis, UMP => UDP/UTP,CDP/CTP (module M00052, complete in this genome)
Step 1: UMP <=> UDP. ATP + UMP <=> ADP + UDP (R00158, EC 2.7.4.22). Catalysed by uridylate kinase: pyrH (PXH66_03220).
Step 2: UDP <=> UTP. ATP + UDP <=> ADP + UTP (R00156, EC 2.7.4.6). Catalysed by nucleoside-diphosphate kinase: ndk (PXH66_10535).
Step 3: UTP => CTP. ATP + UTP + Ammonia <=> ADP + Orthophosphate + CTP (R00571, EC 6.3.4.2). Catalysed by CTP synthase: PXH66_14615. Alternatively: ATP + UTP + L-Glutamine + H2O <=> ADP + Orthophosphate + CTP + L-Glutamate (R00573, EC 6.3.4.2). Catalysed by CTP synthase: PXH66_14615.
Step 4: CTP <=> CDP. ATP + CDP <=> ADP + CTP (R00570, EC 2.7.4.6). Catalysed by nucleoside-diphosphate kinase: ndk.

## Deoxyribonucleotide biosynthesis, ADP/GDP/CDP/UDP => dATP/dGTP/dCTP/dUTP (module M00053, complete in this genome)
Step 1: ADP => dADP. dADP + Thioredoxin disulfide + H2O <=> Thioredoxin + ADP (R02017, EC 1.17.4.1). Catalysed by ribonucleoside-diphosphate reductase alpha chain: PXH66_15670; ribonucleoside-diphosphate reductase beta chain: PXH66_15675.
Step 2: dADP => dATP. ATP + dADP <=> ADP + dATP (R01137, EC 2.7.4.6). Catalysed by nucleoside-diphosphate kinase: ndk.
Step 3: New starting compound: GDP => dGDP. dGDP + Thioredoxin disulfide + H2O <=> GDP + Thioredoxin (R02019, EC 1.17.4.1). Catalysed by ribonucleoside-diphosphate reductase alpha chain: PXH66_15670; ribonucleoside-diphosphate reductase beta chain: PXH66_15675.
Step 4: dGDP => dGTP. ATP + dGDP <=> ADP + dGTP (R01857, EC 2.7.4.6). Catalysed by nucleoside-diphosphate kinase: ndk.
Step 5: New starting compound: CDP => dCDP. dCDP + Thioredoxin disulfide + H2O <=> Thioredoxin + CDP (R02024, EC 1.17.4.1). Catalysed by ribonucleoside-diphosphate reductase alpha chain: PXH66_15670; ribonucleoside-diphosphate reductase beta chain: PXH66_15675.
Step 6: dCDP <=> dCTP. ATP + dCDP <=> ADP + dCTP (R02326, EC 2.7.4.6). Catalysed by nucleoside-diphosphate kinase: ndk.
Step 7: New starting compound: UDP => dUDP. dUDP + Thioredoxin disulfide + H2O <=> Thioredoxin + UDP (R02018, EC 1.17.4.1). Catalysed by ribonucleoside-diphosphate reductase alpha chain: PXH66_15670; ribonucleoside-diphosphate reductase beta chain: PXH66_15675.
Step 8: dUDP <=> dUTP. ATP + dUDP <=> ADP + dUTP (R02331, EC 2.7.4.6). Catalysed by nucleoside-diphosphate kinase: ndk.

## De novo pyrimidine biosynthesis, glutamine (+ PRPP) => UMP (module M00051, partly present)
Step 1: L-Glutamine => Carbamoyl phosphate. 2 ATP + L-Glutamine + HCO3- + H2O <=> 2 ADP + Orthophosphate + L-Glutamate + Carbamoyl phosphate (R00575, EC 6.3.5.5). Catalysed by carbamoyl-phosphate synthase large subunit: carB (PXH66_16255); carbamoyl-phosphate synthase small subunit: carA (PXH66_06015).
Step 2: Carbamoyl phosphate => N-Carbamoyl-L-aspartate. Carbamoyl phosphate + L-Aspartate <=> Orthophosphate + N-Carbamoyl-L-aspartate (R01397, EC 2.1.3.2). Catalysed by aspartate carbamoyltransferase catalytic subunit: PXH66_04435, PXH66_04830.
Step 3: N-Carbamoyl-L-aspartate <=> (S)-Dihydroorotate. (S)-Dihydroorotate + H2O <=> N-Carbamoyl-L-aspartate (R01993, EC 3.5.2.3). Catalysed by dihydroorotase: PXH66_04430, PXH66_18615.
Step 4: (S)-Dihydroorotate <=> Orotate. (S)-Dihydroorotate + Fumarate <=> Orotate + Succinate (R01867, EC 1.3.98.1). Catalysed by dihydroorotate dehydrogenase (fumarate): PXH66_01295. Alternatively: (S)-Dihydroorotate + Quinone <=> Orotate + Hydroquinone (R01868, EC 1.3.5.2). Catalysed by dihydroorotate dehydrogenase: PXH66_04390.
Step 5: Orotate + 5-Phospho-alpha-D-ribose 1-diphosphate <=> Orotidine 5'-phosphate. Orotidine 5'-phosphate + Diphosphate <=> Orotate + 5-Phospho-alpha-D-ribose 1-diphosphate (R01870, EC 2.4.2.10). Catalysed by orotate phosphoribosyltransferase: pyrE (PXH66_04120).
Step 6: Orotidine 5'-phosphate => UMP. Orotidine 5'-phosphate <=> UMP + CO2 (R00965, EC 4.1.1.23). Catalysed by orotidine-5'-phosphate decarboxylase: pyrF (PXH66_11500).

## Pyrimidine deoxyribonucleotide biosynthesis, UDP => dTTP (module M00938, partly present)
Step 1: UDP => dUDP. Reaction R02018 (PXH66_15670, PXH66_15675), as in step 7 of module M00053.
Step 2: dUDP <=> dUTP. Reaction R02331 (ndk), as in step 8 of module M00053.
Step 3: dUTP => dUMP. Reaction R02100. No gene is listed for this step.
Step 4: dUMP => dTMP. Reaction R02101 or R06613. No gene is listed for this step.
Step 5: dTMP => dTDP. ATP + dTMP <=> ADP + dTDP (R02094, EC 2.7.4.9). Catalysed by dTMP kinase: tmk (PXH66_08090).
Step 6: dTDP <=> dTTP. ATP + dTDP <=> ADP + dTTP (R02093, EC 2.7.4.6). Catalysed by nucleoside-diphosphate kinase: ndk.

## Further reactions
  3-Ureidopropionate => beta-Alanine. 3-Ureidopropionate + H2O <=> beta-Alanine + CO2 + Ammonia (R00905, EC 3.5.1.6). Catalysed by beta-ureidopropionase / N-carbamoyl-L-amino-acid hydrolase: PXH66_04840.
  (R)-3-Ureidoisobutyrate => (R)-3-Amino-2-methylpropanoate. (R)-3-Ureidoisobutyrate + H2O <=> (R)-3-Amino-2-methylpropanoate + CO2 + Ammonia (R04666, EC 3.5.1.6). Catalysed by beta-ureidopropionase / N-carbamoyl-L-amino-acid hydrolase: PXH66_04840.
  Uracil => UMP. UMP + Diphosphate <=> Uracil + 5-Phospho-alpha-D-ribose 1-diphosphate (R00966, EC 2.4.2.9). Catalysed by uracil phosphoribosyltransferase: upp (PXH66_15550); pyrimidine operon attenuation protein / uracil phosphoribosyltransferase: pyrR (PXH66_04440).
  Uridine <=> Uracil. Uridine + Orthophosphate <=> Uracil + alpha-D-Ribose 1-phosphate (R01876, EC 2.4.2.2). Catalysed by pyrimidine-nucleoside phosphorylase: PXH66_04680, PXH66_15710; purine/pyrimidine-nucleoside phosphorylase: PXH66_19575.
  dUMP => dUDP. ATP + dUMP <=> ADP + dUDP (R02098, EC 2.7.4.9). Catalysed by dTMP kinase: tmk.
  Deoxyuridine => dUMP. ATP + Deoxyuridine <=> ADP + dUMP (R02099, EC 2.7.1.21). Catalysed by thymidine kinase: PXH66_13670.
  Deoxyuridine <=> Uracil. Deoxyuridine + Orthophosphate <=> Uracil + 2-Deoxy-D-ribose 1-phosphate (R02484, EC 2.4.2.2). Catalysed by pyrimidine-nucleoside phosphorylase: PXH66_04680, PXH66_15710.
  Thymidine => dTMP. ATP + Thymidine <=> ADP + dTMP (R01567, EC 2.7.1.21). Catalysed by thymidine kinase: PXH66_13670.
  Thymidine <=> Thymine + 2-Deoxy-D-ribose 1-phosphate. Thymidine + Orthophosphate <=> Thymine + 2-Deoxy-D-ribose 1-phosphate (R01570, EC 2.4.2.2). Catalysed by pyrimidine-nucleoside phosphorylase: PXH66_04680, PXH66_15710; purine/pyrimidine-nucleoside phosphorylase: PXH66_19575.
  dTTP => dTMP. dTTP + H2O <=> dTMP + Diphosphate (R11323, EC 3.6.1.-). Catalysed by nucleoside triphosphate pyrophosphatase: PXH66_08020.
  UTP => UMP. UTP + H2O <=> UMP + Diphosphate (R00662, EC 3.6.1.-). Catalysed by nucleoside triphosphate pyrophosphatase: PXH66_08020.
  CTP => CMP. CTP + H2O <=> CMP + Diphosphate (R00515, EC 3.6.1.-). Catalysed by nucleoside triphosphate pyrophosphatase: PXH66_08020.
  Cytosine => Uracil. Cytosine + H2O <=> Uracil + Ammonia (R00974, EC 3.5.4.1). Catalysed by cytosine/creatinine deaminase: PXH66_07060.
  Cytosine <=> Cytidine. Cytidine + Orthophosphate <=> Cytosine + alpha-D-Ribose 1-phosphate (R02296, EC 2.4.2.2). Catalysed by pyrimidine-nucleoside phosphorylase: PXH66_04680, PXH66_15710; purine/pyrimidine-nucleoside phosphorylase: PXH66_19575.
  CMP <=> CDP. ATP + CMP <=> ADP + CDP (R00512, EC 2.7.4.25). Catalysed by CMP/dCMP kinase: PXH66_13230.
  dCMP => dUMP. dCMP + H2O <=> dUMP + Ammonia (R01663, EC 3.5.4.12). Catalysed by dCMP deaminase: PXH66_06325.
  dCMP <=> dCDP. ATP + dCMP <=> ADP + dCDP (R01665, EC 2.7.4.25). Catalysed by CMP/dCMP kinase: PXH66_13230.
  2'-Deoxy-5-hydroxymethylcytidine-5'-diphosphate => 2'-Deoxy-5-hydroxymethylcytidine-5'-triphosphate. 2'-Deoxy-5-hydroxymethylcytidine-5'-diphosphate + ATP <=> 2'-Deoxy-5-hydroxymethylcytidine-5'-triphosphate + ADP (R00139, EC 2.7.4.6). Catalysed by nucleoside-diphosphate kinase: ndk.
  Deoxycytidine => Deoxyuridine. Deoxycytidine + H2O <=> Deoxyuridine + Ammonia (R02485, EC 3.5.4.5). Catalysed by cytidine deaminase: PXH66_06530.
  Cytidine => Uridine. Cytidine + H2O <=> Uridine + Ammonia (R01878, EC 3.5.4.5). Catalysed by cytidine deaminase: PXH66_06530.
  5-Methylcytosine => Thymine. 5-Methylcytosine + H2O <=> Thymine + Ammonia (R01411, EC 3.5.4.1). Catalysed by cytosine/creatinine deaminase: PXH66_07060.
  2',3'-Cyclic UMP => 3'-UMP. 2',3'-Cyclic UMP + H2O <=> 3'-UMP (R03538, EC 3.1.4.16). Catalysed by 2',3'-cyclic-nucleotide 2'-phosphodiesterase: PXH66_03650.
  2',3'-Cyclic CMP => 3'-CMP. 2',3'-Cyclic CMP + H2O <=> 3'-CMP (R03929, EC 3.1.4.16). Catalysed by 2',3'-cyclic-nucleotide 2'-phosphodiesterase: PXH66_03650.

## Modules complete in this genome
  Pyrimidine ribonucleotide biosynthesis, UMP => UDP/UTP,CDP/CTP (M00052)
  Deoxyribonucleotide biosynthesis, ADP/GDP/CDP/UDP => dATP/dGTP/dCTP/dUTP (M00053)
